CDP-diacylglycerol biosynthesis in Cyprinodon variegatus

Class: Phospholipid metabolism. Proteins placed by automatic annotation (unreviewed entries).

Sub-pathway: CDP-diacylglycerol from sn-glycerol 3-phosphate
Step 1 of 3: glycerol-3-phosphate 1-O-acyltransferase (EC 2.3.1.15). Genes: ENSCVAG00000009830.1 (A0A3Q2FQK4)
  sn-glycerol 3-phosphate + an acyl-CoA = a 1-acyl-sn-glycero-3-phosphate + CoA [RHEA:15325]
  sn-glycerol 3-phosphate + hexadecanoyl-CoA = 1-hexadecanoyl-sn-glycero-3-phosphate + CoA [RHEA:35723]
  sn-glycerol 3-phosphate + (9Z)-octadecenoyl-CoA = 1-(9Z-octadecenoyl)-sn-glycero-3-phosphate + CoA [RHEA:37199]
  dodecanoyl-CoA + sn-glycerol 3-phosphate = 1-dodecanoyl-sn-glycerol 3-phosphate + CoA [RHEA:35727]
  (9Z,12Z)-octadecadienoyl-CoA + sn-glycerol 3-phosphate = 1-(9Z,12Z)-octadecadienoyl-sn-glycero-3-phosphate + CoA [RHEA:37203]
  sn-glycerol 3-phosphate + octadecanoyl-CoA = 1-octadecanoyl-sn-glycero-3-phosphate + CoA [RHEA:37195]
  1-acyl-sn-glycero-3-phospho-(1'-sn-glycerol) + an acyl-CoA = a 1,2-diacyl-sn-glycero-3-phospho-(1'-sn-glycerol) + CoA [RHEA:33203]
Step 1 of 3: glycerol-3-phosphate 1-O-acyltransferase (EC 2.3.1.15). Genes: ENSCVAG00000009830.1 (A0A3Q2DZD7)
  sn-glycerol 3-phosphate + an acyl-CoA = a 1-acyl-sn-glycero-3-phosphate + CoA [RHEA:15325]
  sn-glycerol 3-phosphate + hexadecanoyl-CoA = 1-hexadecanoyl-sn-glycero-3-phosphate + CoA [RHEA:35723]
  sn-glycerol 3-phosphate + (9Z)-octadecenoyl-CoA = 1-(9Z-octadecenoyl)-sn-glycero-3-phosphate + CoA [RHEA:37199]
  (9Z,12Z)-octadecadienoyl-CoA + sn-glycerol 3-phosphate = 1-(9Z,12Z)-octadecadienoyl-sn-glycero-3-phosphate + CoA [RHEA:37203]
  dodecanoyl-CoA + sn-glycerol 3-phosphate = 1-dodecanoyl-sn-glycerol 3-phosphate + CoA [RHEA:35727]
  sn-glycerol 3-phosphate + octadecanoyl-CoA = 1-octadecanoyl-sn-glycero-3-phosphate + CoA [RHEA:37195]
  1-acyl-sn-glycero-3-phospho-(1'-sn-glycerol) + an acyl-CoA = a 1,2-diacyl-sn-glycero-3-phospho-(1'-sn-glycerol) + CoA [RHEA:33203]
Step 3 of 3: phosphatidate cytidylyltransferase (EC 2.7.7.41). Genes: ENSCVAG00000012482.1 (A0A3Q2CWX9)
  a 1,2-diacyl-sn-glycero-3-phosphate + CTP + H(+) = a CDP-1,2-diacyl-sn-glycerol + diphosphate [RHEA:16229]
Step 3 of 3: phosphatidate cytidylyltransferase (EC 2.7.7.41). Genes: ENSCVAG00000002215.1 (A0A3Q2C969)
  a 1,2-diacyl-sn-glycero-3-phosphate + CTP + H(+) = a CDP-1,2-diacyl-sn-glycerol + diphosphate [RHEA:16229]
  1-hexadecanoyl-2-(5Z,8Z,11Z,14Z-eicosatetraenoyl)-sn-glycero-3-phosphate + CTP + H(+) = 1-hexadecanoyl-2-(5Z,8Z,11Z,14Z-eicosatetraenoyl)-sn-glycero-3-cytidine-5'-diphosphate + diphosphate [RHEA:45652]
  1,2-di-(9Z-octadecenoyl)-sn-glycero-3-phosphate + CTP + H(+) = 1,2-di-(9Z-octadecenoyl)-sn-glycero-3-cytidine-5'-diphosphate + diphosphate [RHEA:45676]
  1,2-di-(5Z,8Z,11Z,14Z)-eicosatetraenoyl-sn-glycero-3-phosphate + CTP + H(+) = 1,2-di-(5Z,8Z,11Z,14Z-eicosatetraenoyl)-sn-glycero-3-cytidine-5'-diphosphate + diphosphate [RHEA:45656]
  1-octadecanoyl-2-(9Z-octadecenoyl)-sn-glycero-3-phosphate + CTP + H(+) = 1-octadecanoyl-2-(9Z-octadecenoyl)-sn-glycero-3-cytidine-5'-diphosphate + diphosphate [RHEA:45664]
  1-octadecanoyl-2-(9Z,12Z-octadecadienoyl)-sn-glycero-3-phosphate + CTP + H(+) = 1-octadecanoyl-2-(9Z,12Z-octadecadienoyl)-sn-glycero-3-cytidine-5'-diphosphate + diphosphate [RHEA:45660]
  1-octadecanoyl-2-(5Z,8Z,11Z,14Z-eicosatetraenoyl)-sn-glycero-3-phosphate + CTP + H(+) = 1-octadecanoyl-2-(5Z,8Z,11Z,14Z-eicosatetraenoyl)-sn-glycero-3-cytidine-5'-diphosphate + diphosphate [RHEA:45648]
  1-octadecanoyl-2-(4Z,7Z,10Z,13Z,16Z,19Z-docosahexaenoyl)-sn-glycero-3-phosphate + CTP + H(+) = 1-octadecanoyl-2-(4Z,7Z,10Z,13Z,16Z,19Z-docosahexaenoyl)-sn-glycero-3-cytidine-5'-diphosphate + diphosphate [RHEA:45668]
  1,2-di-(9Z,12Z-octadecadienoyl)-sn-glycero-3-phosphate + CTP + H(+) = 1,2-di-(9Z,12Z-octadecadienoyl)-sn-glycero-3-cytidine-5'-diphosphate + diphosphate [RHEA:45672]
Step 3 of 3: phosphatidate cytidylyltransferase (EC 2.7.7.41). Genes: ENSCVAG00000021008.1 (A0A3Q2EGU4)
  a 1,2-diacyl-sn-glycero-3-phosphate + CTP + H(+) = a CDP-1,2-diacyl-sn-glycerol + diphosphate [RHEA:16229]
  1,2-di-(5Z,8Z,11Z,14Z)-eicosatetraenoyl-sn-glycero-3-phosphate + CTP + H(+) = 1,2-di-(5Z,8Z,11Z,14Z-eicosatetraenoyl)-sn-glycero-3-cytidine-5'-diphosphate + diphosphate [RHEA:45656]
  1-octadecanoyl-2-(9Z,12Z-octadecadienoyl)-sn-glycero-3-phosphate + CTP + H(+) = 1-octadecanoyl-2-(9Z,12Z-octadecadienoyl)-sn-glycero-3-cytidine-5'-diphosphate + diphosphate [RHEA:45660]
  1-octadecanoyl-2-(5Z,8Z,11Z,14Z-eicosatetraenoyl)-sn-glycero-3-phosphate + CTP + H(+) = 1-octadecanoyl-2-(5Z,8Z,11Z,14Z-eicosatetraenoyl)-sn-glycero-3-cytidine-5'-diphosphate + diphosphate [RHEA:45648]
  1,2-di-(9Z,12Z-octadecadienoyl)-sn-glycero-3-phosphate + CTP + H(+) = 1,2-di-(9Z,12Z-octadecadienoyl)-sn-glycero-3-cytidine-5'-diphosphate + diphosphate [RHEA:45672]
  1-octadecanoyl-2-(9Z-octadecenoyl)-sn-glycero-3-phosphate + CTP + H(+) = 1-octadecanoyl-2-(9Z-octadecenoyl)-sn-glycero-3-cytidine-5'-diphosphate + diphosphate [RHEA:45664]
  1,2-di-(9Z-octadecenoyl)-sn-glycero-3-phosphate + CTP + H(+) = 1,2-di-(9Z-octadecenoyl)-sn-glycero-3-cytidine-5'-diphosphate + diphosphate [RHEA:45676]
  1-octadecanoyl-2-(4Z,7Z,10Z,13Z,16Z,19Z-docosahexaenoyl)-sn-glycero-3-phosphate + CTP + H(+) = 1-octadecanoyl-2-(4Z,7Z,10Z,13Z,16Z,19Z-docosahexaenoyl)-sn-glycero-3-cytidine-5'-diphosphate + diphosphate [RHEA:45668]
  1-hexadecanoyl-2-(5Z,8Z,11Z,14Z-eicosatetraenoyl)-sn-glycero-3-phosphate + CTP + H(+) = 1-hexadecanoyl-2-(5Z,8Z,11Z,14Z-eicosatetraenoyl)-sn-glycero-3-cytidine-5'-diphosphate + diphosphate [RHEA:45652]
